Soluble calcium-activated nucleotidase 1 (Cant1, UniProt Q8VCF1)

Organism: Mus musculus
EC: 3.6.1.6

Function:
Calcium-dependent nucleotidase with a preference for UDP. The order of activity with different substrates is UDP > GDP > IDP >> UTP > CDP = GTP = ITP. Has very low activity towards ADP and even lower activity towards ATP. Does not hydrolyze AMP and GMP. Involved in proteoglycan synthesis.

Reactions catalysed:
Uridine 5'-diphosphate + Water => Uridine 5'-monophosphate + Phosphoric acid
Uridine 5'-diphosphate + Water => Uridine 5'-monophosphate + Phosphate
Uridine triphosphate + Water => Uridine 5'-diphosphate + Phosphoric acid
Cytidine triphosphate + Water => CDP + Phosphate
CDP + Water => Cytidine monophosphate + Phosphate
dTDP + Water => 5-Thymidylic acid + Phosphate
Thymidine 5'-triphosphate + Water => dTDP + Phosphate